Lipoprotein biosynthesis (signal peptide cleavage) in Vreelandella maris

Class: Protein modification. Proteins placed by automatic annotation (unreviewed entries).

Other members. Genes: lspA (HUO07_14930, A0A7Y6REG2), lspA (HUO07_18870, A0A7Y6RG94), lspA (HUO07_21310, A0A7Y6RGS6)
